EMBL GEMs Calditerrivibrio nitroreducens DSM 19672: Glycine and Serine Metabolism
Organism: Calditerrivibrio nitroreducens DSM 19672
8 reactions and 5 genes.
The model file names no subsystems; reactions are grouped by the subsystem or pathway that their identifiers have in BiGG, VMH, KEGG or MetaCyc, so a group may be only a fragment of its pathway.

1. Alanine glyoxylate aminotransferase  irreversible (AGTi), EC 2.6.1.44
   L-Alanine + Glyoxylate ⇌ Glycine + Pyruvate  (cytosol)

2. Glycine hydroxymethyltransferase, reversible (GHMT2r), EC 2.1.2.1
   L-Serine + 5,6,7,8-Tetrahydrofolate ⇌ Glycine + H2O + 5,10-Methylenetetrahydrofolate  (cytosol)
   Genes: WP_013450717.1

3. D-serine dehydrogenase (DSERDHr)
   NADP+ + D-Serine ⇌ 2-Aminomalonate semialdehyde + H+ + NADPH  (cytosol)
   Genes: WP_013451659.1

4. L-serine dehydrogenase (LSERDHr), EC 1.1.1.276
   NADP+ + L-Serine ⇌ 2-Aminomalonate semialdehyde + H+ + NADPH  (cytosol)
   Genes: WP_013451659.1

5. Glycerate kinase (GLYCK2), EC 2.7.1.31
   ATP + (R)-Glycerate → D-Glycerate 2-phosphate + ADP + H+  (cytosol)
   Genes: WP_013450549.1

6. Phosphoglycerate dehydrogenase (PGCD), EC 1.1.1.95
   3-Phospho-D-glycerate + NAD+ → 3-Phosphohydroxypyruvate + H+ + NADH  (cytosol)
   Genes: WP_013451252.1

7. Phosphoserine transaminase (PSERT), EC 2.6.1.52
   3-Phosphohydroxypyruvate + L-Glutamate → 2-Oxoglutarate + O-Phospho-L-serine  (cytosol)

8. L-serine deaminase (SERD_L), EC 4.3.1.19
   L-Serine → Ammonium + Pyruvate  (cytosol)
   Genes: WP_013450135.1